Organism: Nyctereutes procyonoides. Proteins placed by automatic annotation (unreviewed entries).

Member: phosphatidylinositol-4,5-bisphosphate 3-kinase (EC 2.7.1.153); phosphatidylinositol 3-kinase (EC 2.7.1.137). Genes: NYPRO_LOCUS22101 (A0A811ZK61)
  a 1,2-diacyl-sn-glycero-3-phospho-(1D-myo-inositol-4,5-bisphosphate) + ATP = a 1,2-diacyl-sn-glycero-3-phospho-(1D-myo-inositol-3,4,5-trisphosphate) + ADP + H(+) [RHEA:21292]
  a 1,2-diacyl-sn-glycero-3-phospho-(1D-myo-inositol) + ATP = a 1,2-diacyl-sn-glycero-3-phospho-(1D-myo-inositol-3-phosphate) + ADP + H(+) [RHEA:12709]
  1-octadecanoyl-2-(5Z,8Z,11Z,14Z)-eicosatetraenoyl-sn-glycero-3-phospho-1D-myo-inositol 4,5-bisphosphate + ATP = 1-octadecanoyl-2-(5Z,8Z,11Z,14Z-eicosatetraenoyl)-sn-glycero-3-phospho-(1D-myo-inositol 3,4,5-triphosphate) + ADP + H(+) [RHEA:43396]
Member: phosphatidylinositol-4,5-bisphosphate 3-kinase (EC 2.7.1.153); non-specific serine/threonine protein kinase (EC 2.7.11.1); phosphatidylinositol 3-kinase (EC 2.7.1.137); phosphatidylinositol-4-phosphate 3-kinase (EC 2.7.1.154). Genes: NYPRO_LOCUS19894 (A0A811ZE96)
  a 1,2-diacyl-sn-glycero-3-phospho-(1D-myo-inositol-4,5-bisphosphate) + ATP = a 1,2-diacyl-sn-glycero-3-phospho-(1D-myo-inositol-3,4,5-trisphosphate) + ADP + H(+) [RHEA:21292]
  L-seryl-[protein] + ATP = O-phospho-L-seryl-[protein] + ADP + H(+) [RHEA:17989]
  a 1,2-diacyl-sn-glycero-3-phospho-(1D-myo-inositol) + ATP = a 1,2-diacyl-sn-glycero-3-phospho-(1D-myo-inositol-3-phosphate) + ADP + H(+) [RHEA:12709]
  a 1,2-diacyl-sn-glycero-3-phospho-(1D-myo-inositol 4-phosphate) + ATP = a 1,2-diacyl-sn-glycero-3-phospho-(1D-myo-inositol-3,4-bisphosphate) + ADP + H(+) [RHEA:18373]
Member: phosphatidylinositol-4,5-bisphosphate 3-kinase (EC 2.7.1.153); non-specific serine/threonine protein kinase (EC 2.7.11.1); phosphatidylinositol 3-kinase (EC 2.7.1.137). Genes: NYPRO_LOCUS23580 (A0A811ZQC9)
  a 1,2-diacyl-sn-glycero-3-phospho-(1D-myo-inositol-4,5-bisphosphate) + ATP = a 1,2-diacyl-sn-glycero-3-phospho-(1D-myo-inositol-3,4,5-trisphosphate) + ADP + H(+) [RHEA:21292]
  L-seryl-[protein] + ATP = O-phospho-L-seryl-[protein] + ADP + H(+) [RHEA:17989]
  a 1,2-diacyl-sn-glycero-3-phospho-(1D-myo-inositol) + ATP = a 1,2-diacyl-sn-glycero-3-phospho-(1D-myo-inositol-3-phosphate) + ADP + H(+) [RHEA:12709]
  1-octadecanoyl-2-(5Z,8Z,11Z,14Z)-eicosatetraenoyl-sn-glycero-3-phospho-1D-myo-inositol 4,5-bisphosphate + ATP = 1-octadecanoyl-2-(5Z,8Z,11Z,14Z-eicosatetraenoyl)-sn-glycero-3-phospho-(1D-myo-inositol 3,4,5-triphosphate) + ADP + H(+) [RHEA:43396]
  1,2-dioctanoyl-sn-glycero-3-phospho-(1D-myo-inositol-4,5-bisphosphate) + ATP = 1,2-dioctanoyl-sn-glycero-3-phospho-(1D-myo-inositol-3,4,5-trisphosphate) + ADP + H(+) [RHEA:55632]
Member: phosphatidylinositol-4,5-bisphosphate 3-kinase (EC 2.7.1.153); non-specific serine/threonine protein kinase (EC 2.7.11.1). Genes: NYPRO_LOCUS6301 (A0A811Y924)
  a 1,2-diacyl-sn-glycero-3-phospho-(1D-myo-inositol-4,5-bisphosphate) + ATP = a 1,2-diacyl-sn-glycero-3-phospho-(1D-myo-inositol-3,4,5-trisphosphate) + ADP + H(+) [RHEA:21292]
  L-seryl-[protein] + ATP = O-phospho-L-seryl-[protein] + ADP + H(+) [RHEA:17989]
  1-octadecanoyl-2-(5Z,8Z,11Z,14Z)-eicosatetraenoyl-sn-glycero-3-phospho-1D-myo-inositol 4,5-bisphosphate + ATP = 1-octadecanoyl-2-(5Z,8Z,11Z,14Z-eicosatetraenoyl)-sn-glycero-3-phospho-(1D-myo-inositol 3,4,5-triphosphate) + ADP + H(+) [RHEA:43396]

Pathway: phosphatidylinositol phosphate biosynthesis (phospholipid metabolism) in Nyctereutes procyonoides.
